Organism: Trichuris muris. Proteins placed by automatic annotation (unreviewed entries).

Sub-pathway: (R)-mevalonate from acetyl-CoA
Step 2 of 3: hydroxymethylglutaryl-CoA synthase (EC 2.3.3.10). Genes: A0A5S6Q4M9, A0A5S6QL58
  acetoacetyl-CoA + acetyl-CoA + H2O = (3S)-3-hydroxy-3-methylglutaryl-CoA + CoA + H(+) [RHEA:10188]

Pathway: (R)-mevalonate biosynthesis (metabolic intermediate biosynthesis) in Trichuris muris.
